Protein glycosylation in Belliella pelovolcani

Class: Protein modification. Proteins placed by automatic annotation (unreviewed entries).

Other members. Genes: SAMN05421761_10616 (A0A1N7MER5)
